Dafachronic acid biosynthesis in Acromyrmex charruanus

Class: Steroid hormone biosynthesis. Proteins placed by automatic annotation (unreviewed entries).

Member: cholesterol 7-desaturase (EC 1.14.19.21). Genes: Daf36_0 (G6Z76_0009210, A0A836GPG3)
  cholesterol + NADPH + O2 + H(+) = 7-dehydrocholesterol + NADP(+) + 2 H2O [RHEA:45024]
  cholesterol + NADH + O2 + H(+) = 7-dehydrocholesterol + NAD(+) + 2 H2O [RHEA:51644]
Member: cholesterol 7-desaturase (EC 1.14.19.21). Genes: Daf36_1 (G6Z76_0009211, A0A836GP51)
  cholesterol + NADH + O2 + H(+) = 7-dehydrocholesterol + NAD(+) + 2 H2O [RHEA:51644]
  cholesterol + NADPH + O2 + H(+) = 7-dehydrocholesterol + NADP(+) + 2 H2O [RHEA:45024]
